Proteasomal Pup-dependent pathway in Amycolatopsis balhimycina DSM 5908

Class: Protein degradation. Proteins placed by automatic annotation (unreviewed entries).

Other members. Genes: prcB (DMA12_36450, A0A428W311), pafA (DMA12_36470, A0A428W315), pup (DMA12_36445, A0A428W319), prcA (DMA12_36455, A0A428W341)
